2-deoxy-D-ribose 1-phosphate degradation in Oceanispirochaeta crateris

Class: Carbohydrate degradation. Proteins placed by automatic annotation (unreviewed entries).

Sub-pathway: D-glyceraldehyde 3-phosphate and acetaldehyde from 2-deoxy-alpha-D-ribose 1-phosphate
Step 2 of 2: deoxyribose-phosphate aldolase (EC 4.1.2.4). Genes: deoC (EXM22_06170, A0A5C1QN39)
  2-deoxy-D-ribose 5-phosphate = D-glyceraldehyde 3-phosphate + acetaldehyde [RHEA:12821]
